A KEGG organism pathway
Organism: Roseiflexus castenholzii (Prokaryotes > Bacteria > Chloroflexota > Roseiflexus)
Genes are placed on KEGG's reference pathway by orthology. The organism may not use every step.

Interactions and regulation (reference wiring, genes placed by orthology):
Rcas_4116 [ptsI] activates Rcas_4115 [ptsH] by phosphorylation.
Rcas_4116 [ptsI] activates Rcas_2048 [fruB]/Rcas_4115 [ptsH] by phosphorylation.

Genes:
Rcas_4116: phosphoenolpyruvate-protein phosphotransferase [K08483; EC 2.7.3.9]
Rcas_4115: Phosphotransferase system, phosphocarrier protein HPr [K02784]
Rcas_2048: phosphoenolpyruvate-protein phosphotransferase [K23993; EC 2.7.3.9, 2.7.1.202]

Compounds on the reference map, across all species:
Pyruvate; D-Glucose; Ascorbate; Phosphoenolpyruvate; Sucrose; D-Glucose 6-phosphate; D-Fructose; D-Galactose; N-Acetyl-D-glucosamine; D-Mannose; Cellobiose; Maltose; Lactose; D-Mannose 6-phosphate; D-Glucosamine; D-Glucosamine 6-phosphate; N-Acetyl-D-glucosamine 6-phosphate; Mannitol; D-Mannitol 1-phosphate; alpha,alpha'-Trehalose 6-phosphate; Nitrogen; D-Sorbitol; alpha,alpha-Trehalose; D-Fructose 1-phosphate; Sorbitol 6-phosphate; D-Galactose 6-phosphate; N-Acetyl-D-galactosamine; Salicin; Sorbose; Chitobiose; Galactitol; D-Glucoside; D-Galactosamine; N-Acetylmuramate; Sorbose 1-phosphate; Maltose 6'-phosphate; 2-Amino-2-deoxy-D-gluconate; 6-Phospho-beta-D-glucosyl-(1,4)-D-glucose; Lactose 6'-phosphate; Arbutin; Arbutin 6-phosphate; Salicin 6-phosphate; Galactitol 1-phosphate; N-Acetyl-D-galactosamine 6-phosphate; D-Galactosamine 6-phosphate; 2-O-(alpha-D-Mannosyl)-D-glycerate; L-Ascorbate 6-phosphate; Fructoselysine; Fructoselysine 6-phosphate; Sucrose 6-phosphate; N-Acetylmuramic acid 6-phosphate; 2-O-(6-Phospho-alpha-mannosyl)-D-glycerate; D-Glucosaminate-6-phosphate; Glucoselysine; Glucoselysine-6-phosphate; N,N'-Diacetylchitobiose 6'-phosphate

Name of this pathway: Phosphotransferase system (PTS) - Roseiflexus castenholzii
KEGG pathway rca02060
Class: Environmental Information Processing > Membrane transport

The phosphoenolpyruvate (PEP)-dependent phosphotransferase system (PTS) is a major mechanism used by bacteria for uptake of carbohydrates, particularly hexoses, hexitols, and disaccharides, where the source of energy is from PEP. The PTS consists of two general components, enzyme I (EI) and histidine phosphocarrier protein (HPr), and of membrane-bound sugar specific permeases (enzymes II). Each enzyme II (EII) complex consists of one or two hydrophobic integral membrane domains (domains C and D) and two hydrophilic domains (domains A and B). EII complexes may exist as distinct proteins or as a single multidomain protein. The PTS catalyzes the uptake of carbohydrates and their conversion into their respective phosphoesters during transport. There are four successive phosphoryl transfers in the PTS. Initial autophosphorylation of EI, using PEP as a substrate, is followed by transfer of the phosphoryl group from EI to HPr. EIIA catalyzes the self-phosphoryl transfer from HPr after which the phosphoryl group is transferred to histidine or cysteine residues of EIIB. The sugar is transported through the membrane-bound EIIC and is phosphorylated by the appropriate sugar-specific EIIB.
